# Chloroalkane and chloroalkene degradation - Mycolicibacterium gilvum PYR-GCK
KEGG pathway mgi00625
Organism: Mycolicibacterium gilvum PYR-GCK (Prokaryotes > Bacteria > Actinomycetota > Mycolicibacterium)
Derived from the reference map by orthology, which does not show that the pathway is active here.
Class: Metabolism > Xenobiotics biodegradation and metabolism

Reactions
* Chloroacetaldehyde => Chloroacetic acid. Chloroacetaldehyde + NAD+ + H2O <=> Chloroacetic acid + NADH + H+ (R05286, EC 1.2.1.3). Catalysed by aldehyde dehydrogenase (NAD+): Mflv_0428, Mflv_0742, Mflv_1600, Mflv_1797, Mflv_2502, Mflv_4119, Mflv_4340, Mflv_4389.
* Chloroacetic acid => Glycolate. Chloroacetic acid + H2O <=> Glycolate + Hydrochloric acid (R05287, EC 3.8.1.2). Catalysed by 2-haloacid dehalogenase: Mflv_0739.
* trans-3-Chloro-2-propene-1-ol => trans-3-Chloroallyl aldehyde. trans-3-Chloro-2-propene-1-ol + NAD+ <=> trans-3-Chloroallyl aldehyde + NADH + H+ (R05233, EC 1.1.1.1). Catalysed by S-(hydroxymethyl)glutathione dehydrogenase / alcohol dehydrogenase: Mflv_1593; alcohol dehydrogenase, propanol-preferring: Mflv_3343, Mflv_4951.
* trans-3-Chloroallyl aldehyde => trans-3-Chloroacrylic acid. trans-3-Chloroallyl aldehyde + H2O <=> trans-3-Chloroacrylic acid + 2 H+ (R05237, EC 1.2.1.3). Catalysed by aldehyde dehydrogenase (NAD+): Mflv_0428, Mflv_0742, Mflv_1600, Mflv_1797, Mflv_2502, Mflv_4119, Mflv_4340, Mflv_4389.
* cis-3-Chloro-2-propene-1-ol => cis-3-Chloroallyl aldehyde. cis-3-Chloro-2-propene-1-ol + NAD+ <=> cis-3-Chloroallyl aldehyde + NADH + H+ (R05234, EC 1.1.1.1). Catalysed by S-(hydroxymethyl)glutathione dehydrogenase / alcohol dehydrogenase: Mflv_1593; alcohol dehydrogenase, propanol-preferring: Mflv_3343, Mflv_4951.
* cis-3-Chloroallyl aldehyde => cis-3-Chloroacrylic acid. cis-3-Chloroallyl aldehyde + H2O <=> cis-3-Chloroacrylic acid + 2 H+ (R05238, EC 1.2.1.3). Catalysed by aldehyde dehydrogenase (NAD+): Mflv_0428, Mflv_0742, Mflv_1600, Mflv_1797, Mflv_2502, Mflv_4119, Mflv_4340, Mflv_4389.
